Pavir.2KG115600 targets (part 4 of 4)
Panicum virgatum, PlantRegMap

Method: promoter motif matches that lie in conserved elements or pass the FunTFBS conservation filter

Targets with a motif in a conserved element, continued:
Pavir.5KG114600, Pavir.9NG185500, Pavir.4NG196400, Pavir.6KG035400, Pavir.1NG112000, Pavir.6KG409900, Pavir.4NG322800, Pavir.2NG264700, Pavir.3KG092000, Pavir.J610400, Pavir.1KG209900, Pavir.2KG073100, Pavir.9KG579700, Pavir.6NG001700, Pavir.3NG304100, Pavir.3NG258200, Pavir.2NG429800, Pavir.8NG190600, Pavir.1NG062200, Pavir.9NG780700, Pavir.2KG345200, Pavir.9KG307700, Pavir.2KG365300, Pavir.4NG049100, Pavir.5NG018400,
Pavir.1NG053700, Pavir.7KG230000, Pavir.3KG443300, Pavir.2KG438400, Pavir.3KG275500, Pavir.2KG404300, Pavir.9NG272100, Pavir.5NG001100, Pavir.J451600, Pavir.5NG604400, Pavir.9KG637700, Pavir.9NG110400, Pavir.4KG154100, Pavir.7KG380200, Pavir.7NG321700, Pavir.5KG418400, Pavir.2NG634600, Pavir.1NG085300, Pavir.3KG179700, Pavir.6KG373700, Pavir.J425800, Pavir.9KG349100, Pavir.4KG133700, Pavir.2KG303900, Pavir.4NG087100,
Pavir.9NG782300, Pavir.4KG187400, Pavir.4NG187900, Pavir.5KG099100, Pavir.6NG331300, Pavir.2NG543000, Pavir.J581900, Pavir.6KG361100, Pavir.2NG511400, Pavir.2NG132100, Pavir.9KG563600, Pavir.9NG559300, Pavir.9NG080500, Pavir.9KG124600, Pavir.1NG525200, Pavir.5KG322900, Pavir.4KG374000, Pavir.3KG449000, Pavir.J424900, Pavir.9KG409800, Pavir.5KG315500, Pavir.J197400, Pavir.8NG009600, Pavir.2KG091400, Pavir.5NG273700,
Pavir.2NG582600, Pavir.5NG116200, Pavir.J181800, Pavir.6NG338400, Pavir.5KG046300, Pavir.5KG714400, Pavir.7KG410500, Pavir.5NG245100, Pavir.4NG287500, Pavir.9KG635800, Pavir.5KG494500, Pavir.7KG260300, Pavir.J231900, Pavir.J708400, Pavir.2KG566000, Pavir.5KG315600, Pavir.6KG118100, Pavir.1NG238800, Pavir.2KG281900, Pavir.9KG538600, Pavir.5KG202000, Pavir.1NG559100, Pavir.2NG516700, Pavir.9NG445700, Pavir.J251500,
Pavir.4KG388000, Pavir.3KG436400, Pavir.5NG205500, Pavir.1NG422500, Pavir.5KG706500, Pavir.9KG192900, Pavir.1NG073000, Pavir.1NG560700, Pavir.2KG543400, Pavir.5KG173100, Pavir.6NG308100, Pavir.3NG286500, Pavir.3KG507100, Pavir.6NG033500, Pavir.1NG054900, Pavir.2NG327100, Pavir.9KG000600, Pavir.6KG093900, Pavir.J139100, Pavir.9NG228700, Pavir.2NG076300, Pavir.J503500, Pavir.3KG396300, Pavir.J037800, Pavir.9NG080700,
Pavir.2KG094600, Pavir.4KG379200, Pavir.2NG596100, Pavir.7KG245600, Pavir.7NG201500, Pavir.1NG382400, Pavir.7KG353500, Pavir.5KG491400, Pavir.9NG146100, Pavir.5NG163200, Pavir.6NG155200, Pavir.3KG460000, Pavir.9KG339300, Pavir.3KG366200, Pavir.7KG373100, Pavir.6KG398300, Pavir.J642100, Pavir.5NG388500, Pavir.5NG345900, Pavir.4KG307300, Pavir.7NG430600, Pavir.1KG284600, Pavir.9KG416700, Pavir.6NG288100, Pavir.2KG356600,
Pavir.9KG026200, Pavir.1NG178200, Pavir.5KG661000, Pavir.1NG178300, Pavir.5KG670100, Pavir.3KG078300, Pavir.3KG051800, Pavir.7NG116200, Pavir.9NG559200, Pavir.2NG597600, Pavir.5NG432300, Pavir.9NG559100, Pavir.4KG173600, Pavir.9NG307300, Pavir.5KG692300, Pavir.6KG309300, Pavir.7KG350400, Pavir.1NG455900, Pavir.J368700, Pavir.5KG133900, Pavir.5NG417700, Pavir.7NG387300, Pavir.3NG255600, Pavir.9KG410600, Pavir.2NG643500,
Pavir.6KG415800, Pavir.5KG048800, Pavir.3NG226600, Pavir.5NG210500, Pavir.9NG085500, Pavir.9NG722100, Pavir.2NG197400, Pavir.5NG547500, Pavir.3KG355500, Pavir.1NG509100, Pavir.5NG596000, Pavir.3NG130200, Pavir.J203300, Pavir.9NG084200, Pavir.9KG564800, Pavir.1KG044400, Pavir.4NG043800, Pavir.7KG430500, Pavir.8KG180800, Pavir.9KG625300, Pavir.9KG129700, Pavir.1KG313800, Pavir.5KG186600, Pavir.9NG290000, Pavir.9KG457800,
Pavir.5NG618800, Pavir.1KG447900, Pavir.2KG101300, Pavir.9NG465400, Pavir.9NG243100, Pavir.5KG494400, Pavir.3KG172200, Pavir.5NG504100, Pavir.5NG297200, Pavir.5KG342500, Pavir.4KG320900, Pavir.9NG596900, Pavir.5KG711300, Pavir.J202500, Pavir.4NG333000, Pavir.6NG349900, Pavir.5KG742800, Pavir.6NG258900, Pavir.5NG575400, Pavir.3NG008900, Pavir.4NG268800, Pavir.5KG098700, Pavir.3KG017200, Pavir.5KG139200, Pavir.9NG153700,
Pavir.3KG314600, Pavir.2NG363600, Pavir.9KG455100, Pavir.2NG442900, Pavir.9KG285000, Pavir.4KG002900, Pavir.3KG347900, Pavir.J577500, Pavir.4NG337400, Pavir.1KG497400, Pavir.2NG447600, Pavir.7KG162800, Pavir.1KG072800, Pavir.1NG371900, Pavir.5KG315700, Pavir.7NG259700, Pavir.9NG055600, Pavir.9KG503000, Pavir.1NG187700, Pavir.2NG512900, Pavir.7NG203400, Pavir.2KG541300, Pavir.4NG020300, Pavir.1NG074000, Pavir.2NG488100,
Pavir.9NG320400, Pavir.J730900, Pavir.5KG653800, Pavir.9NG737300, Pavir.9KG371900, Pavir.5KG587200, Pavir.5NG584400, Pavir.2KG121100, Pavir.9NG382300, Pavir.1NG545500, Pavir.2NG013200, Pavir.J063100, Pavir.1NG027200, Pavir.2KG156800, Pavir.5NG103300, Pavir.2NG285000, Pavir.1KG281000, Pavir.5NG387200, Pavir.5NG110500, Pavir.9KG160000, Pavir.2KG071100, Pavir.6KG392000, Pavir.7NG382500, Pavir.3KG242300, Pavir.1NG513700,
Pavir.6KG269200, Pavir.5NG098200, Pavir.4KG083300, Pavir.3KG335600, Pavir.6NG034400, Pavir.J421800, Pavir.1NG238300, Pavir.1NG483700, Pavir.5KG300500, Pavir.6NG046800, Pavir.J402600, Pavir.4KG189200, Pavir.4KG016300, Pavir.2KG168600, Pavir.7KG248200, Pavir.1NG426000, Pavir.1NG060600, Pavir.9KG556400, Pavir.1KG292200, Pavir.J402100, Pavir.7NG185000, Pavir.9KG205100, Pavir.5KG512800, Pavir.1KG029500, Pavir.9NG209700,
Pavir.9NG479500, Pavir.2KG374000, Pavir.7KG371900, Pavir.6KG252700, Pavir.2NG565300, Pavir.9NG361600, Pavir.7KG201300, Pavir.2NG264800, Pavir.9NG047900, Pavir.5KG561000, Pavir.5KG036500, Pavir.9KG543000, Pavir.5KG168800, Pavir.J403000, Pavir.J295400, Pavir.9NG296700, Pavir.1KG063200, Pavir.8KG397100, Pavir.5NG592900, Pavir.3KG528300, Pavir.4NG322700, Pavir.2KG412100, Pavir.5NG351700, Pavir.4NG086200, Pavir.9NG213300,
Pavir.6NG056200, Pavir.6NG138400, Pavir.4KG315000, Pavir.3NG240700, Pavir.9KG540500, Pavir.2NG125500, Pavir.5KG558300, Pavir.2KG494500, Pavir.1NG449100, Pavir.9KG551300, Pavir.9KG499800, Pavir.3KG477100, Pavir.J393600, Pavir.5KG723800, Pavir.9NG283200, Pavir.9KG210700, Pavir.5NG030200, Pavir.9NG435300, Pavir.5NG329200, Pavir.3NG037300, Pavir.9NG773000, Pavir.3NG222200, Pavir.9NG183700, Pavir.5KG405500, Pavir.9NG778200,
Pavir.5KG670500, Pavir.1KG026600, Pavir.J207700, Pavir.6KG049400, Pavir.4KG196000, Pavir.2NG107600, Pavir.5NG088400, Pavir.2KG497700, Pavir.4NG165200, Pavir.2NG390400, Pavir.9KG114000, Pavir.9KG123200, Pavir.1NG474100, Pavir.4NG003600, Pavir.9NG220200, Pavir.9NG528500, Pavir.9KG414100, Pavir.5NG565400, Pavir.5NG117100, Pavir.9NG487600, Pavir.7KG255800, Pavir.J567300, Pavir.J495600, Pavir.5KG752400, Pavir.9NG684500,
Pavir.9KG196600, Pavir.1KG092600, Pavir.9NG744100, Pavir.J608800, Pavir.9NG519900, Pavir.6KG090000, Pavir.5NG286800, Pavir.6NG154800, Pavir.1NG565400, Pavir.9KG116400, Pavir.9NG278600, Pavir.7NG011000, Pavir.J054600, Pavir.9NG691900, Pavir.4NG303600, Pavir.7KG163300, Pavir.7KG156600, Pavir.2KG495500, Pavir.7KG246400, Pavir.2NG485700, Pavir.1NG136400, Pavir.9KG296400, Pavir.4NG272800, Pavir.2KG061200, Pavir.7NG386400,
Pavir.3NG290200, Pavir.1NG382900, Pavir.5NG393000, Pavir.3NG299500, Pavir.6NG172700, Pavir.6NG024600, Pavir.J011300, Pavir.2KG557100, Pavir.J783500, Pavir.3KG338700, Pavir.2KG317000, Pavir.5NG035300, Pavir.8NG051100, Pavir.2NG614900, Pavir.9KG491900, Pavir.5KG252100, Pavir.7KG157100, Pavir.5KG149400, Pavir.9NG105700, Pavir.1NG397900, Pavir.8NG244800, Pavir.2NG544200, Pavir.4NG154400, Pavir.9KG466700, Pavir.J538700,
Pavir.9KG291100, Pavir.5KG596600, Pavir.2NG070900, Pavir.9KG135200, Pavir.7KG275100, Pavir.8KG053600, Pavir.5KG691900, Pavir.9NG098300, Pavir.4NG335300, Pavir.5NG248900, Pavir.8NG093000, Pavir.1KG545100, Pavir.3KG464900, Pavir.J736500, Pavir.5KG509700, Pavir.9NG152900, Pavir.7KG349200, Pavir.J060000, Pavir.1KG476000, Pavir.9NG663900, Pavir.1NG355900, Pavir.9KG509400, Pavir.3KG395500, Pavir.7NG237800, Pavir.J353700,
Pavir.5KG157700, Pavir.5NG612700, Pavir.9KG579600, Pavir.J267000, Pavir.1NG108600, Pavir.9NG366100, Pavir.5NG603400, Pavir.4KG373600, Pavir.9KG471000, Pavir.2NG289800, Pavir.7KG428600, Pavir.5NG598100, Pavir.6NG009400, Pavir.J187500, Pavir.5NG087300, Pavir.1KG299900, Pavir.5KG065500, Pavir.6NG289800, Pavir.6NG137800, Pavir.9NG393000, Pavir.9NG539800, Pavir.6NG307500, Pavir.5NG239100, Pavir.1NG457900, Pavir.3NG163400,
Pavir.5NG587400, Pavir.2KG354100, Pavir.3NG233100, Pavir.3KG356600, Pavir.4KG395600, Pavir.1KG388700, Pavir.5KG604800, Pavir.1KG086000, Pavir.J567800, Pavir.3KG423500, Pavir.9NG641800, Pavir.5NG156400, Pavir.7NG275100, Pavir.9NG358300, Pavir.5KG748700, Pavir.4KG024800, Pavir.6KG019500, Pavir.8KG180500, Pavir.5KG667200, Pavir.6KG306000, Pavir.9KG226200, Pavir.5NG152100, Pavir.9NG681500, Pavir.5NG147700, Pavir.2KG160600,
Pavir.3KG352900, Pavir.9NG652400, Pavir.9KG481800, Pavir.2NG605200, Pavir.9NG012400, Pavir.9NG134900, Pavir.2NG483800, Pavir.5KG661400, Pavir.7KG285100, Pavir.9KG098700, Pavir.J364300, Pavir.9KG201400, Pavir.3KG009600, Pavir.5NG124200, Pavir.3KG461800, Pavir.7KG256600, Pavir.2NG626800, Pavir.7NG413600, Pavir.5NG268200, Pavir.J560100, Pavir.J075700, Pavir.4NG132100, Pavir.3KG283600, Pavir.1KG454800, Pavir.6KG149700,
Pavir.7KG317400, Pavir.7KG237900, Pavir.9NG594800, Pavir.3KG059800, Pavir.6KG054800, Pavir.2NG306500, Pavir.6KG252200, Pavir.3KG476300, Pavir.J462500, Pavir.2NG307300, Pavir.6NG180700, Pavir.5KG620900, Pavir.3KG290000, Pavir.9NG265100, Pavir.5NG052400, Pavir.1NG410200, Pavir.6NG030800, Pavir.1KG260600, Pavir.1KG176000, Pavir.9NG676300, Pavir.9KG004800, Pavir.1KG012800, Pavir.9KG622000, Pavir.3KG142800, Pavir.5NG572700,
Pavir.8KG217900, Pavir.6NG265300, Pavir.9NG131100, Pavir.1NG130300, Pavir.4NG238000, Pavir.2NG200300, Pavir.4NG104000, Pavir.1NG263100, Pavir.5KG353800, Pavir.7NG122900, Pavir.6NG038600, Pavir.2NG248800, Pavir.8NG322800, Pavir.J503200, Pavir.5NG523700, Pavir.2NG552800, Pavir.7KG306400, Pavir.2KG230000, Pavir.4KG044800, Pavir.1NG037400, Pavir.2NG493200, Pavir.6NG341700, Pavir.2NG581700, Pavir.2NG295100, Pavir.9NG230100,
Pavir.9KG029100, Pavir.4NG073300, Pavir.6NG199500, Pavir.3KG457900, Pavir.9NG368200, Pavir.4KG113600, Pavir.5NG192600, Pavir.5KG248200, Pavir.3NG138200, Pavir.7KG214900, Pavir.9KG633600, Pavir.8KG007100, Pavir.9NG759000, Pavir.2NG060000, Pavir.2KG513800, Pavir.2NG210400, Pavir.J571100, Pavir.2NG342100, Pavir.1KG041600, Pavir.7NG339000, Pavir.9NG807300, Pavir.8KG397800, Pavir.J338700, Pavir.2NG593700, Pavir.9KG470800,
Pavir.3KG499800, Pavir.9KG608800, Pavir.8NG336000, Pavir.9KG566400, Pavir.9NG753000, Pavir.9NG712400, Pavir.8KG169000, Pavir.5NG564700, Pavir.9KG234000, Pavir.5KG101500, Pavir.J206800, Pavir.3KG296100, Pavir.J435600, Pavir.9NG030700, Pavir.6KG311300, Pavir.3NG289100, Pavir.7NG360400, Pavir.5KG539700, Pavir.8KG271500, Pavir.4KG045300, Pavir.5NG209900, Pavir.2KG519000, Pavir.9NG277200, Pavir.7NG132800, Pavir.4NG249500,
Pavir.9NG128000, Pavir.5NG574400, Pavir.2NG643100, Pavir.5KG208400, Pavir.3KG520900, Pavir.4NG292900, Pavir.7NG278000, Pavir.J443800, Pavir.5KG147200, Pavir.9NG539000, Pavir.9NG592100, Pavir.9NG491400, Pavir.9KG300700, Pavir.3KG295500, Pavir.9NG621700, Pavir.4KG287700, Pavir.1KG123700, Pavir.9NG180700, Pavir.4NG181600, Pavir.6KG133100, Pavir.8KG155400, Pavir.3KG324100, Pavir.3NG053400, Pavir.7NG301500, Pavir.2KG559800,
Pavir.9NG834800, Pavir.2NG355800, Pavir.2NG616200, Pavir.7NG028800, Pavir.8KG159400, Pavir.9KG157400, Pavir.1KG103700, Pavir.2KG427300, Pavir.9KG282400, Pavir.2KG208000, Pavir.5NG445400, Pavir.3KG343100, Pavir.9NG011200, Pavir.6NG019200, Pavir.3NG088400, Pavir.5KG031800, Pavir.6NG088600, Pavir.2KG085700, Pavir.5KG482100, Pavir.3KG060000, Pavir.5NG634700, Pavir.5NG359300, Pavir.5NG329600, Pavir.J453300, Pavir.J096800,
Pavir.7NG349500, Pavir.6NG283000, Pavir.1KG470100, Pavir.5KG317900, Pavir.5NG597200, Pavir.7KG396200, Pavir.4KG032600, Pavir.5NG500100, Pavir.2KG530600, Pavir.4NG280900, Pavir.6KG103000, Pavir.5NG346800, Pavir.2NG065100, Pavir.5KG484200, Pavir.9KG139300, Pavir.4KG002300, Pavir.4KG386800, Pavir.7KG280100, Pavir.9NG026000, Pavir.5KG105900, Pavir.1NG307700, Pavir.9KG250200, Pavir.1NG454200, Pavir.3KG245700, Pavir.7KG049900,
Pavir.9KG083800, Pavir.2KG552600, Pavir.7KG333500, Pavir.9KG098600, Pavir.3KG156800, Pavir.J575200, Pavir.6NG286900, Pavir.2KG506500, Pavir.1NG062100, Pavir.1NG444900, Pavir.7NG273200, Pavir.6NG267900, Pavir.7NG167100, Pavir.6KG096900, Pavir.1KG541700, Pavir.5NG079000, Pavir.7KG220900, Pavir.5KG321300, Pavir.9NG739300, Pavir.5KG764500, Pavir.9NG698500, Pavir.7NG439700, Pavir.J562800, Pavir.1KG264100, Pavir.9KG642900,
Pavir.9NG657300, Pavir.4KG036900, Pavir.9NG343400, Pavir.5NG135700, Pavir.3KG294700, Pavir.7KG347700, Pavir.1KG236300, Pavir.5NG579900, Pavir.1NG113300, Pavir.5NG587500, Pavir.5NG560200, Pavir.1KG434900, Pavir.2KG218700, Pavir.9KG519100, Pavir.3NG006500, Pavir.2NG282500, Pavir.1NG377600, Pavir.J435400, Pavir.3KG129800, Pavir.3KG513200, Pavir.5KG389600, Pavir.4NG281500, Pavir.5NG149300, Pavir.8KG005800, Pavir.8NG250200,
Pavir.5KG338500, Pavir.4NG166100, Pavir.3NG200900, Pavir.5KG672300, Pavir.9NG837700, Pavir.9NG124600, Pavir.7KG274900, Pavir.J605700, Pavir.9NG822900, Pavir.2NG482000, Pavir.7KG391000, Pavir.2KG386300, Pavir.2NG090600, Pavir.3NG276400, Pavir.2KG094300, Pavir.5KG662700, Pavir.9KG222200, Pavir.5KG633800, Pavir.9KG583100, Pavir.7NG201100, Pavir.8KG116500, Pavir.5NG295000, Pavir.7KG044200, Pavir.4NG332400, Pavir.5KG276800,
Pavir.3KG514300, Pavir.9NG781400, Pavir.9NG342600, Pavir.3KG034000, Pavir.9NG465300, Pavir.6NG240600, Pavir.2NG646200, Pavir.6NG069900, Pavir.7KG255900, Pavir.6NG220700, Pavir.7NG274700, Pavir.9KG020700, Pavir.9NG127000, Pavir.5KG390600, Pavir.6NG335900, Pavir.6KG329900, Pavir.2NG429400, Pavir.2KG489500, Pavir.5NG063600, Pavir.2KG337100, Pavir.4KG372600, Pavir.J668800, Pavir.9KG202900, Pavir.3NG218100, Pavir.9KG066100,
Pavir.7KG193700, Pavir.3KG289200, Pavir.J190300, Pavir.2KG139200, Pavir.1KG032200, Pavir.7NG308500, Pavir.8KG373200, Pavir.3KG289300, Pavir.1NG375200, Pavir.5NG592100, Pavir.7KG360100, Pavir.9KG484000, Pavir.8NG226400, Pavir.5KG011500, Pavir.9KG607000, Pavir.4NG108600, Pavir.9NG432200, Pavir.2KG371600, Pavir.9NG520600, Pavir.9NG626900, Pavir.6NG145500, Pavir.2NG207400, Pavir.7NG412500, Pavir.7KG127400, Pavir.9NG295300,
Pavir.9NG332600, Pavir.7KG083700, Pavir.5KG019900, Pavir.8NG118300, Pavir.2KG269700, Pavir.6KG404000, Pavir.6KG169900, Pavir.1KG402000, Pavir.3KG213900, Pavir.4KG294100, Pavir.5KG001400, Pavir.9KG181100, Pavir.7KG022100, Pavir.5KG095900, Pavir.2NG446000, Pavir.5KG010800, Pavir.J038100, Pavir.4KG030200, Pavir.3KG053200, Pavir.3KG299200, Pavir.J425300, Pavir.5NG027900, Pavir.5KG003900, Pavir.5NG537400, Pavir.5KG732500,
Pavir.2KG451600, Pavir.4KG278600, Pavir.1KG181200, Pavir.J378000, Pavir.9KG099200, Pavir.2KG068000, Pavir.3NG187000, Pavir.3NG098600, Pavir.6NG317600, Pavir.5KG778200, Pavir.8KG217700, Pavir.5KG627700, Pavir.4KG307900, Pavir.6NG061600, Pavir.4KG309600, Pavir.2KG399600, Pavir.1NG165000, Pavir.7KG370900, Pavir.9KG062500, Pavir.J470400, Pavir.9KG359300, Pavir.1NG065700, Pavir.9NG538200, Pavir.9KG501700, Pavir.9KG414300,
Pavir.6NG265700, Pavir.9NG100800, Pavir.9NG488400, Pavir.1NG535300, Pavir.5KG286500, Pavir.4KG022500, Pavir.7KG204900, Pavir.1KG289600, Pavir.9NG844500, Pavir.J353500, Pavir.2NG567800, Pavir.3KG321100, Pavir.4KG306400, Pavir.3KG543000, Pavir.3KG290700, Pavir.9NG117100, Pavir.9KG071400, Pavir.6KG039500, Pavir.3KG034400, Pavir.8KG035100, Pavir.6KG376200, Pavir.2NG643000, Pavir.9KG474200, Pavir.3KG345500, Pavir.J406600,
Pavir.J054500, Pavir.2NG438200, Pavir.3KG301800, Pavir.2NG161300, Pavir.9KG635700, Pavir.2KG015500, Pavir.9KG195000, Pavir.1KG370300, Pavir.J467800, Pavir.4KG199400, Pavir.5KG630200, Pavir.5NG453900, Pavir.5NG490300, Pavir.J112100, Pavir.8KG089200, Pavir.7KG175400, Pavir.6KG269100, Pavir.2NG603500, Pavir.7KG150900, Pavir.3KG187200, Pavir.2KG222400, Pavir.5NG188700, Pavir.1KG058000, Pavir.3KG056900, Pavir.5KG036600,
Pavir.J683500, Pavir.3NG314400, Pavir.5NG123500, Pavir.5NG188300, Pavir.5KG085200, Pavir.5NG271100, Pavir.J504200, Pavir.6KG341400, Pavir.5NG351600, Pavir.5KG639300, Pavir.4KG246400, Pavir.1KG540700, Pavir.7NG201200, Pavir.5NG037200, Pavir.8KG210900, Pavir.5KG490200, Pavir.8NG197800, Pavir.5KG322600, Pavir.2NG432900, Pavir.2KG512000, Pavir.1KG439200, Pavir.3KG361200, Pavir.2NG444100, Pavir.2KG304600, Pavir.9NG695700,
Pavir.9NG272200, Pavir.7KG000300, Pavir.5NG196300, Pavir.J209500, Pavir.1KG529100, Pavir.1KG139000, Pavir.3KG416000, Pavir.6NG317000, Pavir.9NG493200, Pavir.6NG055900, Pavir.8KG221500, Pavir.7KG365300, Pavir.8KG199800, Pavir.8KG034500, Pavir.3KG271100, Pavir.7NG201700, Pavir.2NG451200, Pavir.5KG276900, Pavir.2KG137000, Pavir.5KG011400, Pavir.2KG546800, Pavir.8NG072700, Pavir.4KG344900, Pavir.7KG245400, Pavir.1KG042800,
Pavir.6KG094000, Pavir.2KG516600, Pavir.1NG558900, Pavir.1NG044000, Pavir.9NG688400, Pavir.J657000, Pavir.9KG510700, Pavir.8KG179000, Pavir.7NG165200, Pavir.7KG311200, Pavir.9KG082200, Pavir.5NG372600, Pavir.4NG252000, Pavir.2KG337000, Pavir.6NG040100, Pavir.9NG648500, Pavir.J096000, Pavir.3KG339600, Pavir.9NG352000, Pavir.6NG250900, Pavir.1KG536200, Pavir.1KG511100, Pavir.1KG002700, Pavir.7NG108600, Pavir.1KG234700,
Pavir.J249900, Pavir.3KG120900, Pavir.3KG070000, Pavir.J344600, Pavir.1NG319700, Pavir.8KG323300, Pavir.9KG448600, Pavir.J541900, Pavir.1KG547800, Pavir.9KG063500, Pavir.6NG353100, Pavir.7NG256800, Pavir.5KG222100, Pavir.3NG148900, Pavir.6NG280100, Pavir.7NG345500, Pavir.2NG170200, Pavir.9NG728200, Pavir.5NG604900, Pavir.2NG467000, Pavir.9NG641500, Pavir.J559100, Pavir.9KG625500, Pavir.6KG400500, Pavir.6KG188300,
Pavir.J716700, Pavir.9KG347900, Pavir.5NG645400, Pavir.7KG222300, Pavir.2NG632800, Pavir.5NG459700, Pavir.5KG129600, Pavir.6KG050700, Pavir.5KG637400, Pavir.7KG290800, Pavir.9KG561800, Pavir.5NG441800, Pavir.2KG121200, Pavir.5KG213400, Pavir.4KG138900, Pavir.6KG386500, Pavir.6NG350000, Pavir.8NG129000, Pavir.4NG184200, Pavir.3NG204800, Pavir.4KG227800, Pavir.8KG138800, Pavir.2NG076600, Pavir.4NG233200, Pavir.3NG116200,
Pavir.1KG305400, Pavir.3KG449100, Pavir.3KG460300, Pavir.J574900, Pavir.5NG397000, Pavir.6KG159300, Pavir.7KG380100, Pavir.9NG845500, Pavir.7KG429900, Pavir.9KG522500, Pavir.5NG191100, Pavir.3KG194900, Pavir.5KG538300, Pavir.5KG160600, Pavir.3KG333900, Pavir.9NG149800, Pavir.2NG111700, Pavir.5NG307100, Pavir.2NG426800, Pavir.4NG035900, Pavir.5KG778000, Pavir.J304800, Pavir.5KG779400, Pavir.3KG140900, Pavir.1NG394000,
Pavir.1KG200400, Pavir.1KG032400, Pavir.9KG552400, Pavir.5KG218900, Pavir.4NG165100, Pavir.2KG437300, Pavir.5NG035700, Pavir.9NG736900, Pavir.6NG130200, Pavir.4NG333700, Pavir.5NG217700, Pavir.5KG771100, Pavir.7KG089200, Pavir.9KG084600, Pavir.1NG140900, Pavir.4NG242900, Pavir.3KG106800, Pavir.1NG004000, Pavir.1NG465600, Pavir.3NG273700, Pavir.3KG208400, Pavir.9KG527600, Pavir.7KG328400, Pavir.6KG119000, Pavir.5NG364000,
Pavir.2NG378500, Pavir.8KG395800, Pavir.7NG370500, Pavir.4NG243000, Pavir.9KG086100, Pavir.4NG181100, Pavir.8NG067600, Pavir.4KG228500, Pavir.9NG802300, Pavir.6KG296100, Pavir.5NG173600, Pavir.5KG603100, Pavir.3NG144000, Pavir.4NG018800, Pavir.9KG384900, Pavir.7KG334000, Pavir.9NG667500, Pavir.1KG125000, Pavir.9KG170100, Pavir.9KG140300, Pavir.5KG230800, Pavir.2KG575200, Pavir.6KG323300, Pavir.9NG728500, Pavir.7NG113700,
Pavir.5KG656900, Pavir.9NG305900, Pavir.9NG590700, Pavir.1KG437100, Pavir.3KG513400, Pavir.J180300, Pavir.9NG228800, Pavir.6KG063200, Pavir.9NG135600, Pavir.2KG071200, Pavir.1KG032100, Pavir.1NG078400, Pavir.5KG715300, Pavir.3KG366300, Pavir.2KG063900, Pavir.1KG146000, Pavir.2KG000800, Pavir.5NG608800, Pavir.3KG514800, Pavir.1NG487000, Pavir.2KG549400, Pavir.8NG125200, Pavir.6KG392100, Pavir.3NG146400, Pavir.9NG214100,
Pavir.8KG263000, Pavir.5KG710300, Pavir.7NG212300, Pavir.J406100, Pavir.1NG131600, Pavir.9KG432000, Pavir.4KG192600, Pavir.9NG163600, Pavir.5NG331500, Pavir.9NG550000, Pavir.7NG250900, Pavir.3KG181900, Pavir.4KG017300, Pavir.8NG149200, Pavir.3KG222300, Pavir.5NG541600, Pavir.J323500, Pavir.5NG153700, Pavir.4KG408000, Pavir.5NG110400, Pavir.2KG576400, Pavir.4NG316100, Pavir.5NG328200, Pavir.3NG218200, Pavir.2KG530200,
Pavir.4KG266100, Pavir.9KG337300, Pavir.3KG524800, Pavir.5NG285000, Pavir.J408400, Pavir.5NG593700, Pavir.5NG631000, Pavir.5NG321400, Pavir.9KG481900, Pavir.3KG225100, Pavir.5NG622400, Pavir.9NG200900, Pavir.5KG702200, Pavir.9KG162000, Pavir.8KG146200, Pavir.9KG629500, Pavir.3KG458500, Pavir.2KG575000, Pavir.2NG579900, Pavir.9NG840600, Pavir.3KG322900, Pavir.3KG535400, Pavir.J435100, Pavir.9NG718700, Pavir.1KG394000,
Pavir.J298700, Pavir.7KG280400, Pavir.J410400, Pavir.9NG666600, Pavir.3NG272700, Pavir.J234000, Pavir.7KG379700, Pavir.1KG541600, Pavir.5NG276900, Pavir.2NG446700, Pavir.2KG339200, Pavir.2KG327800, Pavir.2KG226200, Pavir.J008900, Pavir.9NG120100, Pavir.1NG465400, Pavir.7KG307300, Pavir.2NG308500, Pavir.2KG237700, Pavir.9KG462700, Pavir.2NG031800, Pavir.1NG410600, Pavir.J535200, Pavir.6KG353100, Pavir.4KG041300,
Pavir.7NG417200, Pavir.1KG401500, Pavir.3NG264800, Pavir.J246200, Pavir.2NG410000, Pavir.3KG564200, Pavir.4NG030600, Pavir.4NG190400, Pavir.9NG297100, Pavir.9KG481300, Pavir.9NG713800, Pavir.9KG359600, Pavir.1NG475200, Pavir.6KG127600, Pavir.8KG147800, Pavir.1NG036400, Pavir.5KG706900, Pavir.4KG404500, Pavir.1NG356600, Pavir.1NG334900, Pavir.5KG272800, Pavir.4KG391000, Pavir.7KG201400, Pavir.3KG376400, Pavir.6KG070900,
Pavir.2NG164600, Pavir.1NG127900, Pavir.5KG560000, Pavir.5NG322100, Pavir.1KG415300, Pavir.9NG112800, Pavir.3NG261800, Pavir.J532900, Pavir.2NG595200, Pavir.2KG506700, Pavir.2NG426100, Pavir.9KG279600, Pavir.6NG092100, Pavir.7KG244100, Pavir.2KG491100, Pavir.1KG001700, Pavir.9NG149900, Pavir.5NG500200, Pavir.7NG383900, Pavir.J447900, Pavir.5NG457600, Pavir.5KG044100, Pavir.9NG840000, Pavir.5KG375500, Pavir.9NG135700,
Pavir.1KG427200, Pavir.9NG555300, Pavir.2KG431700, Pavir.2NG430100, Pavir.7KG355300, Pavir.2NG583700, Pavir.9NG070200, Pavir.J007900, Pavir.5NG343600, Pavir.7KG188500, Pavir.6KG100900, Pavir.2KG420300, Pavir.7NG272500, Pavir.2NG387400, Pavir.5KG754700, Pavir.6NG285400, Pavir.5NG154500, Pavir.2NG442400, Pavir.1NG003800, Pavir.9KG582200, Pavir.5KG601800, Pavir.2KG510000, Pavir.3KG554200, Pavir.3KG180800, Pavir.4KG366900,
Pavir.1NG477000, Pavir.2NG494900, Pavir.9KG407000, Pavir.3KG002900, Pavir.3KG312700, Pavir.5KG155600, Pavir.3KG290800, Pavir.9NG204400, Pavir.7KG175900, Pavir.1NG427800, Pavir.J179800, Pavir.9NG165700, Pavir.7KG059800, Pavir.J213600, Pavir.6NG147200, Pavir.2NG619700, Pavir.2NG475500, Pavir.8NG058500, Pavir.2KG441800, Pavir.2NG248000, Pavir.8KG141200, Pavir.5KG021600, Pavir.1KG418700, Pavir.9NG027500, Pavir.2NG266900,
Pavir.6NG050900, Pavir.7KG176200, Pavir.J304300, Pavir.5KG081900, Pavir.4NG293800, Pavir.9NG706700, Pavir.6NG218400, Pavir.1KG075500, Pavir.3NG185500, Pavir.5KG169200, Pavir.2NG100700, Pavir.4NG182400, Pavir.J137800, Pavir.3KG489700, Pavir.5NG199100, Pavir.9KG566900, Pavir.5KG627300, Pavir.8KG187600, Pavir.4NG269100, Pavir.3KG455000, Pavir.J207600, Pavir.6KG326900, Pavir.3KG146400, Pavir.9KG352700, Pavir.9NG359200,
Pavir.8NG096000, Pavir.3KG430900, Pavir.6NG074300, Pavir.J603600, Pavir.1NG544200, Pavir.8NG003100, Pavir.2NG119600, Pavir.9NG017500, Pavir.5NG590400, Pavir.1KG555000, Pavir.9NG256500, Pavir.2KG040800, Pavir.3KG548600, Pavir.5KG593800, Pavir.9NG523500, Pavir.5NG458100, Pavir.1NG487100, Pavir.9KG061300, Pavir.7KG152800, Pavir.3KG213800, Pavir.2NG128900
